MapMan bin: Protein translocation > chloroplast > thylakoid membrane Tat translocation system > component cpTatC
Species: Chenopodium quinoa
Database: MapMan bin assignment (MapMan store resource 546)
Identifier: 23.1.6.3
Parent bin: Protein translocation > chloroplast > thylakoid membrane Tat translocation system

Genes assigned to this bin (2):
- aur62002773-ra
- aur62037257-ra
